Gluconeogenesis in Cnemophilus loriae

Class: Carbohydrate biosynthesis. Proteins placed by automatic annotation (unreviewed entries).

Member: phosphoenolpyruvate carboxykinase (GTP) (EC 4.1.1.32). Genes: Pck1 (CNELOR_R00581, A0A7K8BDM8)
  oxaloacetate + GTP = phosphoenolpyruvate + GDP + CO2 [RHEA:10388]
  L-seryl-[protein] + GTP = O-phospho-L-seryl-[protein] + GDP + H(+) [RHEA:64020]
Member: fructose-bisphosphatase (EC 3.1.3.11). Genes: Fbp1 (CNELOR_R13449, A0A7K8AKN5), Fbp2 (CNELOR_R13450, A0A7K8ANR3)
  beta-D-fructose 1,6-bisphosphate + H2O = beta-D-fructose 6-phosphate + phosphate [RHEA:11064]
Member: glucose-6-phosphatase (EC 3.1.3.9). Genes: G6pc (CNELOR_R07533, A0A7K8ASS0), G6pc2 (CNELOR_R07884, A0A7K8B229)
  D-glucose 6-phosphate + H2O = D-glucose + phosphate [RHEA:16689]
Member: triose-phosphate isomerase (EC 5.3.1.1); methylglyoxal synthase (EC 4.2.3.3). Genes: Tpi1 (CNELOR_R12801, A0A7K8AK31)
  D-glyceraldehyde 3-phosphate = dihydroxyacetone phosphate [RHEA:18585]
  dihydroxyacetone phosphate = methylglyoxal + phosphate [RHEA:17937]
